Butanoate metabolism in Hymenobacter glacialis CCM 8648
Subsystem of EMBL GEMs Hymenobacter glacialis CCM 8648, a genome-scale metabolic model of Hymenobacter glacialis CCM 8648. It holds 3 reactions and 3 genes.
The model file names no subsystems; reactions are grouped by the subsystem or pathway that their identifiers have in BiGG, VMH, KEGG or MetaCyc, so a group may be only a fragment of its pathway.

1. Acetoin dehydrogenase, EC 1.1.1.303
   NAD+ + R Acetoin -> H+ + NADH + Diacetyl  (cytosol)
   Genes: WP_070734274.1

2. Acetoin dehydrogenase
   NADP+ + R Acetoin -> H+ + NADPH + Diacetyl  (cytosol)
   Genes: WP_070734274.1

3. HCO3 equilibration reaction, EC 4.2.1.1
   CO2 + H2O <-> H+ + Bicarbonate  (cytosol)
   Genes: WP_083321153.1 or WP_083321176.1 (can also be spontaneous)

Genes: WP_070734274.1, WP_083321153.1, WP_083321176.1